# Valine, leucine and isoleucine degradation - Danio rerio (zebrafish)
KEGG pathway dre00280
Organism: Danio rerio (zebrafish) (Eukaryotes > Animals > Fishes > Cypriniformes)
Derived from the reference map by orthology, which does not show that the pathway is active here.
Class: Metabolism > Amino acid metabolism

[Leucine degradation, leucine => acetoacetate + acetyl-CoA (module M00036, complete in this genome)]
1. L-Leucine <=> 4-Methyl-2-oxopentanoate. L-Leucine + 2-Oxoglutarate <=> 4-Methyl-2-oxopentanoate + L-Glutamate (R01090, EC 2.6.1.42). Catalysed by branched-chain amino acid aminotransferase: bcat1 (337412), bcat2 (436949).
2. 4-Methyl-2-oxopentanoate + Enzyme N6-(lipoyl)lysine => [Dihydrolipoyllysine-residue (2-methylpropanoyl)transferase] S-(3-methylbutanoyl)dihydrolipoyllysine. 4-Methyl-2-oxopentanoate + Thiamin diphosphate <=> 3-Methyl-1-hydroxybutyl-ThPP + CO2 (R07601, EC 1.2.4.4). Catalysed by 2-oxoisovalerate dehydrogenase E1 component subunit alpha: bckdha (554124); 2-oxoisovalerate dehydrogenase E1 component subunit beta: bckdhb (569980). Then: 3-Methyl-1-hydroxybutyl-ThPP + Enzyme N6-(lipoyl)lysine <=> [Dihydrolipoyllysine-residue (2-methylpropanoyl)transferase] S-(3-methylbutanoyl)dihydrolipoyllysine + Thiamin diphosphate (R07602, EC 1.2.4.4). Catalysed by 2-oxoisovalerate dehydrogenase E1 component subunit alpha: bckdha; 2-oxoisovalerate dehydrogenase E1 component subunit beta: bckdhb.
3. [Dihydrolipoyllysine-residue (2-methylpropanoyl)transferase] S-(3-methylbutanoyl)dihydrolipoyllysine => 3-Methylbutanoyl-CoA + Enzyme N6-(dihydrolipoyl)lysine. 3-Methylbutanoyl-CoA + Enzyme N6-(dihydrolipoyl)lysine <=> CoA + [Dihydrolipoyllysine-residue (2-methylpropanoyl)transferase] S-(3-methylbutanoyl)dihydrolipoyllysine (R04097, EC 2.3.1.168). Catalysed by 2-oxoisovalerate dehydrogenase E2 component (dihydrolipoyl transacylase): dbt (541388).
4. Enzyme N6-(dihydrolipoyl)lysine => Enzyme N6-(lipoyl)lysine. Enzyme N6-(dihydrolipoyl)lysine + NAD+ <=> Enzyme N6-(lipoyl)lysine + NADH + H+ (R07618, EC 1.8.1.4). Catalysed by dihydrolipoyl dehydrogenase: dld (399479).
5. From the product of step 3: 3-Methylbutanoyl-CoA => 3-Methylcrotonyl-CoA. 3-Methylbutanoyl-CoA + FAD <=> 3-Methylcrotonyl-CoA + FADH2 (R04095, EC 1.3.8.4, 1.3.8.7). Catalysed by acyl-CoA dehydrogenase: acadm (406283); isovaleryl-CoA dehydrogenase: ivd (368775).
6. 3-Methylcrotonyl-CoA => 3-Methylglutaconyl-CoA. ATP + 3-Methylcrotonyl-CoA + HCO3- <=> ADP + Orthophosphate + 3-Methylglutaconyl-CoA (R04138, EC 6.4.1.4). Catalysed by 3-methylcrotonyl-CoA carboxylase alpha subunit: mccc1 (777632); 3-methylcrotonyl-CoA carboxylase beta subunit: si:ch211-198n5.11 (100004018), mccc2 (405863).
7. 3-Methylglutaconyl-CoA <=> (S)-3-Hydroxy-3-methylglutaryl-CoA. (S)-3-Hydroxy-3-methylglutaryl-CoA <=> 3-Methylglutaconyl-CoA + H2O (R02085, EC 4.2.1.18). Catalysed by methylglutaconyl-CoA hydratase: auh (445182).
8. (S)-3-Hydroxy-3-methylglutaryl-CoA => Acetoacetate. (S)-3-Hydroxy-3-methylglutaryl-CoA <=> Acetyl-CoA + Acetoacetate (R01360, EC 4.1.3.4). Catalysed by hydroxymethylglutaryl-CoA lyase: hmgcl (394190), hmgcll1 (571388).

[Propanoyl-CoA metabolism, propanoyl-CoA => succinyl-CoA (module M00741, complete in this genome)]
1. Propanoyl-CoA => (S)-Methylmalonyl-CoA. ATP + Propanoyl-CoA + HCO3- <=> ADP + Orthophosphate + (S)-Methylmalonyl-CoA (R01859, EC 6.4.1.3). Catalysed by propionyl-CoA carboxylase alpha subunit: pcca (437019); propionyl-CoA carboxylase beta subunit: pccb (405861).
2. (S)-Methylmalonyl-CoA <=> (R)-Methylmalonyl-CoA. (R)-Methylmalonyl-CoA <=> (S)-Methylmalonyl-CoA (R02765, EC 5.1.99.1). Catalysed by methylmalonyl-CoA/ethylmalonyl-CoA epimerase: mcee (553804).
3. (R)-Methylmalonyl-CoA <=> Succinyl-CoA (R00833, EC 5.4.99.2). Catalysed by methylmalonyl-CoA mutase: mmut (569581).

[Further reactions]
* 3-Methyl-2-oxobutanoic acid + Thiamin diphosphate => 2-Methyl-1-hydroxypropyl-ThPP. 3-Methyl-2-oxobutanoic acid + Thiamin diphosphate <=> 2-Methyl-1-hydroxypropyl-ThPP + CO2 (R07599, EC 1.2.4.4). Catalysed by 2-oxoisovalerate dehydrogenase E1 component subunit alpha: bckdha; 2-oxoisovalerate dehydrogenase E1 component subunit beta: bckdhb.
* 2-Methyl-1-hydroxypropyl-ThPP + Enzyme N6-(lipoyl)lysine <=> [Dihydrolipoyllysine-residue (2-methylpropanoyl)transferase] S-(2-methylpropanoyl)dihydrolipoyllysine + Thiamin diphosphate (R07600, EC 1.2.4.4). Catalysed by 2-oxoisovalerate dehydrogenase E1 component subunit alpha: bckdha; 2-oxoisovalerate dehydrogenase E1 component subunit beta: bckdhb.
* (S)-3-Methyl-2-oxopentanoic acid + Thiamin diphosphate => 2-Methyl-1-hydroxybutyl-ThPP. (S)-3-Methyl-2-oxopentanoic acid + Thiamin diphosphate <=> 2-Methyl-1-hydroxybutyl-ThPP + CO2 (R07603, EC 1.2.4.4). Catalysed by 2-oxoisovalerate dehydrogenase E1 component subunit alpha: bckdha; 2-oxoisovalerate dehydrogenase E1 component subunit beta: bckdhb.
* Enzyme N6-(lipoyl)lysine + 2-Methyl-1-hydroxybutyl-ThPP => [Dihydrolipoyllysine-residue (2-methylpropanoyl)transferase] S-(2-methylbutanoyl)dihydrolipoyllysine + Thiamin diphosphate. 2-Methyl-1-hydroxybutyl-ThPP + Enzyme N6-(lipoyl)lysine <=> [Dihydrolipoyllysine-residue (2-methylpropanoyl)transferase] S-(2-methylbutanoyl)dihydrolipoyllysine + Thiamin diphosphate (R07604, EC 1.2.4.4). Catalysed by 2-oxoisovalerate dehydrogenase E1 component subunit alpha: bckdha; 2-oxoisovalerate dehydrogenase E1 component subunit beta: bckdhb.
* [Dihydrolipoyllysine-residue (2-methylpropanoyl)transferase] S-(2-methylbutanoyl)dihydrolipoyllysine => (S)-2-Methylbutanoyl-CoA + Enzyme N6-(dihydrolipoyl)lysine. (S)-2-Methylbutanoyl-CoA + Enzyme N6-(dihydrolipoyl)lysine <=> CoA + [Dihydrolipoyllysine-residue (2-methylpropanoyl)transferase] S-(2-methylbutanoyl)dihydrolipoyllysine (R03174, EC 2.3.1.168). Catalysed by 2-oxoisovalerate dehydrogenase E2 component (dihydrolipoyl transacylase): dbt.
* (S)-2-Methylbutanoyl-CoA => 2-Methylbut-2-enoyl-CoA. (S)-2-Methylbutanoyl-CoA + Acceptor <=> 2-Methylbut-2-enoyl-CoA + Reduced acceptor (R03172, EC 1.3.8.1, 1.3.8.5, 1.3.8.7). Catalysed by butyryl-CoA dehydrogenase: acads (445288); acyl-CoA dehydrogenase: acadm; short-chain 2-methylacyl-CoA dehydrogenase: acadsb (110437777).
* 2-Methylbut-2-enoyl-CoA => (2S,3S)-3-Hydroxy-2-methylbutanoyl-CoA. (2S,3S)-3-Hydroxy-2-methylbutanoyl-CoA <=> 2-Methylbut-2-enoyl-CoA + H2O (R04204, EC 4.2.1.17). Catalysed by enoyl-CoA hydratase: echs1 (368912); enoyl-CoA hydratase / 3-hydroxyacyl-CoA dehydrogenase / 3,2-trans-enoyl-CoA isomerase: ehhadh (100000859); enoyl-CoA hydratase / long-chain 3-hydroxyacyl-CoA dehydrogenase: hadhaa (553401), hadhab (793834).
* (2S,3S)-3-Hydroxy-2-methylbutanoyl-CoA <=> 2-Methylacetoacetyl-CoA. (2S,3S)-3-Hydroxy-2-methylbutanoyl-CoA + NAD+ <=> 2-Methylacetoacetyl-CoA + NADH + H+ (R04203, EC 1.1.1.178, 1.1.1.35). Catalysed by 3-hydroxyacyl-CoA dehydrogenase: hadh (445121); enoyl-CoA hydratase / 3-hydroxyacyl-CoA dehydrogenase / 3,2-trans-enoyl-CoA isomerase: ehhadh; 3-hydroxyacyl-CoA dehydrogenase / 3-hydroxy-2-methylbutyryl-CoA dehydrogenase: hsd17b10 (450078).
* 2-Methylacetoacetyl-CoA => Propanoyl-CoA + Acetyl-CoA. Propanoyl-CoA + Acetyl-CoA <=> CoA + 2-Methylacetoacetyl-CoA (R00927, EC 2.3.1.16). Catalysed by acetyl-CoA acyltransferase 2: acaa2 (406325); acetyl-CoA acyltransferase: hadhb (336606); acetyl-CoA acyltransferase 1: acaa1 (431754).
* Acetyl-CoA <=> Acetoacetyl-CoA. 2 Acetyl-CoA <=> CoA + Acetoacetyl-CoA (R00238, EC 2.3.1.16, 2.3.1.9). Catalysed by acetyl-CoA C-acetyltransferase: acat2 (30643), acat1 (445290); acetyl-CoA acyltransferase 2: acaa2; acetyl-CoA acyltransferase: hadhb; acetyl-CoA acyltransferase 1: acaa1.
* Acetyl-CoA + Acetoacetyl-CoA => (S)-3-Hydroxy-3-methylglutaryl-CoA. (S)-3-Hydroxy-3-methylglutaryl-CoA + CoA <=> Acetyl-CoA + H2O + Acetoacetyl-CoA (R01978, EC 2.3.3.10). Catalysed by hydroxymethylglutaryl-CoA synthase: hmgcs1 (394060).
* [Dihydrolipoyllysine-residue (2-methylpropanoyl)transferase] S-(2-methylpropanoyl)dihydrolipoyllysine => 2-Methylpropanoyl-CoA + Enzyme N6-(dihydrolipoyl)lysine. 2-Methylpropanoyl-CoA + Enzyme N6-(dihydrolipoyl)lysine <=> CoA + [Dihydrolipoyllysine-residue (2-methylpropanoyl)transferase] S-(2-methylpropanoyl)dihydrolipoyllysine (R02662, EC 2.3.1.168). Catalysed by 2-oxoisovalerate dehydrogenase E2 component (dihydrolipoyl transacylase): dbt.
* 2-Methylpropanoyl-CoA => 2-Methylprop-2-enoyl-CoA. 2-Methylpropanoyl-CoA + Acceptor <=> 2-Methylprop-2-enoyl-CoA + Reduced acceptor (R02661, EC 1.3.8.1, 1.3.8.5, 1.3.8.7, 1.3.99.-). Catalysed by butyryl-CoA dehydrogenase: acads; acyl-CoA dehydrogenase: acadm; short-chain 2-methylacyl-CoA dehydrogenase: acadsb; isobutyryl-CoA dehydrogenase: acad8 (394130).
* 2-Methylprop-2-enoyl-CoA => (S)-3-Hydroxyisobutyryl-CoA. 2-Methylprop-2-enoyl-CoA + H2O <=> (S)-3-Hydroxyisobutyryl-CoA (R04224, EC 4.2.1.17). Catalysed by enoyl-CoA hydratase: echs1; enoyl-CoA hydratase / 3-hydroxyacyl-CoA dehydrogenase / 3,2-trans-enoyl-CoA isomerase: ehhadh; enoyl-CoA hydratase / long-chain 3-hydroxyacyl-CoA dehydrogenase: hadhaa, hadhab.
* (S)-3-Hydroxyisobutyryl-CoA => (S)-3-Hydroxyisobutyrate. (S)-3-Hydroxyisobutyryl-CoA + H2O <=> CoA + (S)-3-Hydroxyisobutyrate (R05064, EC 3.1.2.4). Catalysed by 3-hydroxyisobutyryl-CoA hydrolase: hibch (798364).
* (S)-3-Hydroxyisobutyrate <=> (S)-Methylmalonate semialdehyde. (S)-3-Hydroxyisobutyrate + NAD+ <=> (S)-Methylmalonate semialdehyde + NADH + H+ (R05066, EC 1.1.1.31). Catalysed by 3-hydroxyisobutyrate dehydrogenase: hibadhb (394135), hibadha (445252).
* (S)-Methylmalonate semialdehyde => Methylmalonate. (S)-Methylmalonate semialdehyde + NAD+ + H2O <=> Methylmalonate + NADH + H+ (R03869, EC 1.2.1.3). Catalysed by aldehyde dehydrogenase (NAD+): aldh3a1 (100000026), aldh3a2a (323653), aldh2.2 (368239), aldh2.1 (393462), aldh3a2b (447920), aldh16a1 (492710); aldehyde dehydrogenase family 9 member A1: aldh9a1a.1 (100005587), aldh9a1a.2 (100006238), aldh9a1b (399481); aldehyde dehydrogenase family 7 member A1: aldh7a1 (334197).
* Methylmalonate => (R)-Methylmalonyl-CoA. Methylmalonate + CoA + ATP <=> (R)-Methylmalonyl-CoA + AMP + Diphosphate (R03383, EC 6.2.1.-). Catalysed by malonyl-CoA/methylmalonyl-CoA synthetase: acsf3 (562292).
* (S)-Methylmalonate semialdehyde => Methylmalonate. Methylmalonate + Hydrogen peroxide <=> (S)-Methylmalonate semialdehyde + Oxygen + H2O (R03871, EC 1.2.3.1). Catalysed by aldehyde oxidase: aox6 (570457), aox5 (64265).
* 3-Methylcrotonyl-CoA <=> 3-Hydroxyisovaleryl-CoA. 3-Hydroxyisovaleryl-CoA <=> 3-Methylcrotonyl-CoA + H2O (R04137, EC 4.2.1.17). Catalysed by enoyl-CoA hydratase: echs1; enoyl-CoA hydratase / 3-hydroxyacyl-CoA dehydrogenase / 3,2-trans-enoyl-CoA isomerase: ehhadh; enoyl-CoA hydratase / long-chain 3-hydroxyacyl-CoA dehydrogenase: hadhaa, hadhab.
* Acetoacetate <=> Acetoacetyl-CoA. Succinyl-CoA + Acetoacetate <=> Succinate + Acetoacetyl-CoA (R00410, EC 2.8.3.5). Catalysed by 3-oxoacid CoA-transferase: oxct1a (442923), oxct1b (560273).
* Acetoacetate => Acetoacetyl-CoA. ATP + Acetoacetate + CoA <=> AMP + Diphosphate + Acetoacetyl-CoA (R01357, EC 6.2.1.16). Catalysed by acetoacetyl-CoA synthetase: aacs (393984).
* L-Valine <=> 3-Methyl-2-oxobutanoic acid. L-Valine + 2-Oxoglutarate <=> 3-Methyl-2-oxobutanoic acid + L-Glutamate (R01214, EC 2.6.1.42). Catalysed by branched-chain amino acid aminotransferase: bcat1, bcat2.
* (R)-3-Amino-2-methylpropanoate <=> 2-Methyl-3-oxopropanoate. (R)-3-Amino-2-methylpropanoate + Pyruvate <=> 2-Methyl-3-oxopropanoate + L-Alanine (R02050, EC 2.6.1.40). Catalysed by alanine-glyoxylate transaminase / (R)-3-amino-2-methylpropionate-pyruvate transaminase: agxt2 (619269).
* 2-Methyl-3-oxopropanoate => Propanoyl-CoA. 2-Methyl-3-oxopropanoate + CoA + NAD+ <=> Propanoyl-CoA + CO2 + NADH + H+ (R00922, EC 1.2.1.27). Catalysed by malonate-semialdehyde dehydrogenase (acetylating) / methylmalonate-semialdehyde dehydrogenase: aldh6a1 (436647).
* L-Isoleucine => (S)-3-Methyl-2-oxopentanoic acid. L-Isoleucine + H2O + Oxygen <=> (S)-3-Methyl-2-oxopentanoic acid + Ammonia + Hydrogen peroxide (R02197, EC 1.4.3.2). Catalysed by L-amino-acid oxidase: il4i1 (337166).
* L-Isoleucine <=> (S)-3-Methyl-2-oxopentanoic acid. L-Isoleucine + 2-Oxoglutarate <=> (S)-3-Methyl-2-oxopentanoic acid + L-Glutamate (R02199, EC 2.6.1.42). Catalysed by branched-chain amino acid aminotransferase: bcat1, bcat2.
* L-3-Aminoisobutanoate <=> (S)-Methylmalonate semialdehyde. L-3-Aminoisobutanoate + 2-Oxoglutarate <=> (S)-Methylmalonate semialdehyde + L-Glutamate (R04188, EC 2.6.1.22). Catalysed by 4-aminobutyrate aminotransferase / (S)-3-amino-2-methylpropionate transaminase: abat (378968).

[Compounds on the reference map, across all species]
Acetyl-CoA; Thiamin diphosphate; Succinyl-CoA; Propanoyl-CoA; L-Leucine; 3-Methyl-2-oxobutanoic acid; Acetoacetate; L-Valine; 4-Methyl-2-oxopentanoate; Acetoacetyl-CoA; 2-Methyl-3-oxopropanoate; (S)-3-Hydroxy-3-methylglutaryl-CoA; L-Isoleucine; 2-Methylpropanoyl-CoA; (S)-3-Methyl-2-oxopentanoic acid; (S)-Methylmalonyl-CoA; (R)-3-Amino-2-methylpropanoate; (R)-Methylmalonyl-CoA; Methylmalonate; 3-Methylbutanoyl-CoA; 3-Methylcrotonyl-CoA; 3-Methylglutaconyl-CoA; L-3-Aminoisobutanoate; 2-Methylacetoacetyl-CoA; 2-Methylbut-2-enoyl-CoA; 2-Methylprop-2-enoyl-CoA; (2S,3S)-3-Hydroxy-2-methylbutanoyl-CoA; Branched chain fatty acid; 3-Hydroxyisovaleryl-CoA; (S)-3-Hydroxyisobutyryl-CoA; (S)-3-Hydroxyisobutyrate; (S)-Methylmalonate semialdehyde; Enzyme N6-(lipoyl)lysine; Enzyme N6-(dihydrolipoyl)lysine; 3-Methyl-1-hydroxybutyl-ThPP; [Dihydrolipoyllysine-residue (2-methylpropanoyl)transferase] S-(3-methylbutanoyl)dihydrolipoyllysine; 2-Methyl-1-hydroxypropyl-ThPP; [Dihydrolipoyllysine-residue (2-methylpropanoyl)transferase] S-(2-methylpropanoyl)dihydrolipoyllysine; 2-Methyl-1-hydroxybutyl-ThPP; [Dihydrolipoyllysine-residue (2-methylpropanoyl)transferase] S-(2-methylbutanoyl)dihydrolipoyllysine; (S)-2-Methylbutanoyl-CoA; 3-Hydroxyisovalerate

[Modules complete in this genome]
* Leucine degradation, leucine => acetoacetate + acetyl-CoA (M00036)
* Propanoyl-CoA metabolism, propanoyl-CoA => succinyl-CoA (M00741)

[Related pathways]
* Citrate cycle (TCA cycle); Pyrimidine metabolism; Valine, leucine and isoleucine biosynthesis; Propanoate metabolism; Terpenoid backbone biosynthesis
